# Glyoxylate and dicarboxylate metabolism - Mycolicibacterium parafortuitum
KEGG pathway mpat00630
Organism: Mycolicibacterium parafortuitum (Prokaryotes > Bacteria > Actinomycetota > Mycolicibacterium)
Derived from the reference map by orthology, which does not show that the pathway is active here.
Only part of this genome's gene assignments is listed here.
Class: Metabolism > Carbohydrate metabolism

## Glyoxylate cycle (module M00012, complete in this genome)
(1) Acetyl-CoA + Oxaloacetate <=> Citrate. Citrate + CoA <=> Acetyl-CoA + H2O + Oxaloacetate (R00351, EC 2.3.3.1). Catalysed by citrate synthase: citA (MPNTM1_02249), gltA (MPNTM1_02252).
(2) Citrate <=> cis-Aconitate. Citrate <=> cis-Aconitate + H2O (R01325, EC 4.2.1.3). Catalysed by aconitate hydratase A / 2-methylisocitrate dehydratase: acnA (MPNTM1_04283).
(3) cis-Aconitate <=> Isocitrate. Isocitrate <=> cis-Aconitate + H2O (R01900, EC 4.2.1.3). Catalysed by aconitate hydratase A / 2-methylisocitrate dehydratase: acnA.
(4) Isocitrate => Glyoxylate. Isocitrate <=> Succinate + Glyoxylate (R00479, EC 4.1.3.1). Catalysed by isocitrate/methylisocitrate lyase: aceA_1 (MPNTM1_00592), aceA_2 (MPNTM1_04012).
(5) Acetyl-CoA + Glyoxylate <=> (S)-Malate. (S)-Malate + CoA <=> Acetyl-CoA + H2O + Glyoxylate (R00472, EC 2.3.3.9). Catalysed by malate synthase: glcB (MPNTM1_03850).
(6) (S)-Malate <=> Oxaloacetate. (S)-Malate + NAD+ <=> Oxaloacetate + NADH + H+ (R00342, EC 1.1.1.37). Catalysed by malate dehydrogenase: mdh (MPNTM1_03880).

## Propanoyl-CoA metabolism, propanoyl-CoA => succinyl-CoA (module M00741, partly present)
(1) Propanoyl-CoA => (S)-Methylmalonyl-CoA. ATP + Propanoyl-CoA + HCO3- <=> ADP + Orthophosphate + (S)-Methylmalonyl-CoA (R01859, EC 6.4.1.3). Catalysed by acetyl-CoA/propionyl-CoA/long-chain acyl-CoA carboxylase, biotin carboxylase, biotin carboxyl carrier protein: MPNTM1_05519.
(2) (S)-Methylmalonyl-CoA => (R)-Methylmalonyl-CoA. (R)-Methylmalonyl-CoA <=> (S)-Methylmalonyl-CoA (R02765, EC 5.1.99.1). Catalysed by methylmalonyl-CoA/ethylmalonyl-CoA epimerase: mce (MPNTM1_02903).
(3) (R)-Methylmalonyl-CoA <=> Succinyl-CoA (R00833, EC 5.4.99.2). Catalysed by methylmalonyl-CoA mutase: mutA (MPNTM1_04268).

## Further reactions
  Acetyl-CoA => Acetoacetyl-CoA. 2 Acetyl-CoA <=> CoA + Acetoacetyl-CoA (R00238, EC 2.3.1.9). Catalysed by acetyl-CoA C-acetyltransferase: MPNTM1_01800, MPNTM1_01995, MPNTM1_02128, MPNTM1_02392, MPNTM1_03879.
  (2S)-Ethylmalonyl-CoA <=> (2R)-Ethylmalonyl-CoA (R09979, EC 5.1.99.1). Catalysed by methylmalonyl-CoA/ethylmalonyl-CoA epimerase: mce.
  Glycolate + Oxygen <=> Glyoxylate + Hydrogen peroxide (R00475, EC 1.1.3.15). Catalysed by glycolate dehydrogenase FAD-linked subunit: MPNTM1_02796.
  Glycine => L-Serine. 5,10-Methylenetetrahydrofolate + Glycine + H2O <=> Tetrahydrofolate + L-Serine (R00945, EC 2.1.2.1). Catalysed by glycine hydroxymethyltransferase: glyA (MPNTM1_02608).
  Glycine => Ammonia. Glycine + Tetrahydrofolate + NAD+ <=> 5,10-Methylenetetrahydrofolate + Ammonia + CO2 + NADH + H+ (R01221, EC 1.4.1.27). Catalysed by glycine cleavage system P protein (glycine dehydrogenase): gcvP (MPNTM1_03819); dihydrolipoyl dehydrogenase: lpdA (MPNTM1_00599); glycine cleavage system T protein (aminomethyltransferase): gcvT (MPNTM1_03431); glycine cleavage system H protein: gcvH (MPNTM1_03814).
  2-Oxoglutarate + Glyoxylate => 2-Hydroxy-3-oxoadipate. 2-Hydroxy-3-oxoadipate + CO2 <=> 2-Oxoglutarate + Glyoxylate (R00474, EC 2.2.1.5). Catalysed by multifunctional 2-oxoglutarate metabolism enzyme: kgd (MPNTM1_02773).
  Glycolate => Glyoxylate. Glycolate + Acceptor <=> Glyoxylate + Reduced acceptor (R00476, EC 1.1.99.14). Catalysed by glycolate dehydrogenase FAD-linked subunit: MPNTM1_02796.
  L-Glutamate => L-Glutamine. ATP + L-Glutamate + Ammonia <=> ADP + Orthophosphate + L-Glutamine (R00253, EC 6.3.1.2). Catalysed by glutamine synthetase: MPNTM1_00781, glnT (MPNTM1_01745), glnA_3 (MPNTM1_03907).
  D-Glycerate => 2-Phospho-D-glycerate. D-Glycerate + ATP <=> 2-Phospho-D-glycerate + ADP (R08572, EC 2.7.1.165). Catalysed by glycerate 2-kinase: MPNTM1_03436.
  4-Hydroxy-2-oxoglutarate <=> Pyruvate + Glyoxylate (R00470, EC 4.1.3.42). Catalysed by 2-dehydro-3-deoxyphosphogluconate aldolase / (4S)-4-hydroxy-2-oxoglutarate aldolase: eda (MPNTM1_02362).
  N-Formylderivatives => Formate. 10-Formyltetrahydrofolate + H2O <=> Formate + Tetrahydrofolate (R00944, EC 3.5.1.10). Catalysed by formyltetrahydrofolate deformylase: purU (MPNTM1_00244).

## Modules complete in this genome
  Glyoxylate cycle (M00012)
  Glycine cleavage system (M00621)
